Methylglyoxal degradation in Faucicola atlantae

Class: Secondary metabolite metabolism. Proteins placed by automatic annotation (unreviewed entries).

Sub-pathway: (R)-lactate from methylglyoxal
Step 1 of 2: lactoylglutathione lyase (EC 4.4.1.5). Genes: A9306_01320 (A0A1B8QA12)
  (R)-S-lactoylglutathione = methylglyoxal + glutathione [RHEA:19069]
Step 2 of 2: hydroxyacylglutathione hydrolase (EC 3.1.2.6). Genes: gloB (A9306_10055, A0A1B8QAR7)
  an S-(2-hydroxyacyl)glutathione + H2O = a 2-hydroxy carboxylate + glutathione + H(+) [RHEA:21864]
